Histidine biosynthesis in Haematobacter massiliensis OT1

Genome GCF_004328555.1 (Alphaproteobacteria); 9 of 11 orthologous groups present.

- PrsA, Phosphoribosylpyrophosphate synthetase (COG0462; EC 2.7.6.1): HmaOT1_RS04570 (WP_035708205.1, 338 aa)
  D-ribose 5-phosphate + ATP = 5-phospho-alpha-D-ribose 1-diphosphate + AMP + H(+)
- HisG, ATP phosphoribosyltransferase (COG0040; EC 2.4.2.17): HmaOT1_RS12855 (WP_035709280.1, 230 aa)
  1-(5-phospho-beta-D-ribosyl)-ATP + diphosphate = 5-phospho-alpha-D-ribose 1-diphosphate + ATP
- HisI2, Phosphoribosyl-ATP pyrophosphohydrolase (COG0140; EC 3.6.1.31): HmaOT1_RS06650 (WP_035712832.1, 104 aa)
  1-(5-phospho-beta-D-ribosyl)-ATP + H2O = 1-(5-phospho-beta-D-ribosyl)-5'-AMP + diphosphate + H(+)
- HisI1, Phosphoribosyl-AMP cyclohydrolase (COG0139; EC 3.5.4.19): HmaOT1_RS08380 (WP_084683937.1, 119 aa)
  1-(5-phospho-beta-D-ribosyl)-5'-AMP + H2O = 1-(5-phospho-beta-D-ribosyl)-5-[(5-phospho-beta-D-ribosylamino)methylideneamino]imidazole-4-carboxamide
- HisA, Phosphoribosylformimino-5-aminoimidazole carboxamide ribonucleotide (ProFAR) isomerase (COG0106; EC 5.3.1.16): HmaOT1_RS06665 (WP_035712829.1, 240 aa)
  1-(5-phospho-beta-D-ribosyl)-5-[(5-phospho-beta-D-ribosylamino)methylideneamino]imidazole-4-carboxamide = 5-[(5-phospho-1-deoxy-D-ribulos-1-ylimino)methylamino]-1-(5-phospho-beta-D-ribosyl)imidazole-4-carboxamide
- HisF, Imidazole glycerol-phosphate, synthase subunit (COG0107; EC 4.3.2.10): HmaOT1_RS06655 (WP_035712831.1, 253 aa)
  5-[(5-phospho-1-deoxy-D-ribulos-1-ylimino)methylamino]-1-(5-phospho-beta-D-ribosyl)imidazole-4-carboxamide + L-glutamine = D-erythro-1-(imidazol-4-yl)glycerol 3-phosphate + 5-amino-1-(5-phospho-beta-D-ribosyl)imidazole-4-carboxamide + L-glutamate + H(+)
- HisH, Imidazole glycerol-phosphate synthase, glutamine amidotransferase subunit (COG0118; EC 4.3.2.10): HmaOT1_RS06785 (WP_035712797.1, 212 aa)
  5-[(5-phospho-1-deoxy-D-ribulos-1-ylimino)methylamino]-1-(5-phospho-beta-D-ribosyl)imidazole-4-carboxamide + L-glutamine = D-erythro-1-(imidazol-4-yl)glycerol 3-phosphate + 5-amino-1-(5-phospho-beta-D-ribosyl)imidazole-4-carboxamide + L-glutamate + H(+)
- HisB2, Imidazole glycerol-phosphate dehydratase (COG0131; EC 4.2.1.19): HmaOT1_RS06780 (WP_035712799.1, 195 aa)
  D-erythro-1-(imidazol-4-yl)glycerol 3-phosphate = 3-(imidazol-4-yl)-2-oxopropyl phosphate + H2O
- HisD, Histidinol dehydrogenase (COG0141; EC 1.1.1.23): HmaOT1_RS05085 (WP_035713421.1, 434 aa)
  L-histidinol + 2 NAD(+) + H2O = L-histidine + 2 NADH + 3 H(+)
Not found in this genome: HisB1/GmhB (COG0241), HIS2 (COG1387)
